Spermidine biosynthesis in Paraburkholderia acidisoli

Class: Amine and polyamine biosynthesis. Proteins placed by automatic annotation (unreviewed entries).

Sub-pathway: spermidine from putrescine
Step 1 of 1: spermidine synthase (EC 2.5.1.16). Genes: speE (FAZ98_01800, A0A7Z2GEX5)
  S-adenosyl 3-(methylsulfanyl)propylamine + putrescine = S-methyl-5'-thioadenosine + spermidine + H(+) [RHEA:12721]
